Protein homeostasis > proteolysis > metallopeptidase activities > M10-class metalloprotease (Matrixin)
Physcomitrium patens, MapMan bin assignment (MapMan store resource 542)

Identifier: 19.4.5.3
Parent bin: Protein homeostasis > proteolysis > metallopeptidase activities

Genes assigned to this bin (2):
- pp3c8_14810v3.1
- pp3c6_6760v3.1
